Glycogen metabolism in Arenaria interpres

Class: Glycan biosynthesis. Proteins placed by automatic annotation (unreviewed entries).

Other members. Genes: Phka1 (AREINT_R11729, A0A7L0HXG3), Phkb (AREINT_R02681, A0A7L0HY86), Phka2_0 (AREINT_R00716, A0A7L0I3B3), Phka2_1 (AREINT_R14639, A0A7L0I4P4)
